Protoporphyrin-IX biosynthesis in Solimonas terrae

Class: Porphyrin-containing compound metabolism. Proteins placed by automatic annotation (unreviewed entries).

Sub-pathway: 5-aminolevulinate from L-glutamyl-tRNA(Glu)
Step 1 of 2: glutamyl-tRNA reductase (EC 1.2.1.70). Genes: hemA (G7Y85_06410, A0A6M2BQP0)
  (S)-4-amino-5-oxopentanoate + tRNA(Glu) + NADP(+) = L-glutamyl-tRNA(Glu) + NADPH + H(+) [RHEA:12344]
Step 2 of 2: glutamate-1-semialdehyde 2,1-aminomutase (EC 5.4.3.8). Genes: hemL (G7Y85_09935, A0A6M2BSZ4)
  (S)-4-amino-5-oxopentanoate = 5-aminolevulinate [RHEA:14265]

Sub-pathway: coproporphyrinogen-III from 5-aminolevulinate
Step 1 of 4: porphobilinogen synthase (EC 4.2.1.24). Genes: hemB (G7Y85_17420, A0A6M2BVP9)
  2 5-aminolevulinate = porphobilinogen + 2 H2O + H(+) [RHEA:24064]
Step 2 of 4: hydroxymethylbilane synthase (EC 2.5.1.61). Genes: hemC (G7Y85_09135, A0A6M2BSC0)
  4 porphobilinogen + H2O = hydroxymethylbilane + 4 NH4(+) [RHEA:13185]
Step 3 of 4: uroporphyrinogen-III synthase (EC 4.2.1.75). Genes: G7Y85_09140 (A0A6M2BRH1)
  hydroxymethylbilane = uroporphyrinogen III + H2O [RHEA:18965]
Step 4 of 4: uroporphyrinogen decarboxylase (EC 4.1.1.37). Genes: hemE (G7Y85_17255, A0A6M2BW78)
  uroporphyrinogen III + 4 H(+) = coproporphyrinogen III + 4 CO2 [RHEA:19865]

Sub-pathway: protoporphyrinogen-IX from coproporphyrinogen-III (AdoMet route)
Step 1 of 1: coproporphyrinogen dehydrogenase (EC 1.3.98.3). Genes: hemN (G7Y85_00265, A0A6M2BM28)
  coproporphyrinogen III + 2 S-adenosyl-L-methionine = protoporphyrinogen IX + 2 5'-deoxyadenosine + 2 L-methionine + 2 CO2 [RHEA:15425]

Sub-pathway: protoporphyrinogen-IX from coproporphyrinogen-III (O2 route)
Step 1 of 1: coproporphyrinogen oxidase (EC 1.3.3.3). Genes: hemF (G7Y85_08285, A0A6M2BR13)
  coproporphyrinogen III + O2 + 2 H(+) = protoporphyrinogen IX + 2 CO2 + 2 H2O [RHEA:18257]

Sub-pathway: protoporphyrin-IX from protoporphyrinogen-IX
Step 1 of 1. Genes: hemJ (G7Y85_12110, A0A6M2BSP4)
  protoporphyrinogen IX + 3 A = protoporphyrin IX + 3 AH2 [RHEA:62000]
